Organism: Ceratophyllum demersum
Source: MapMan bin assignment (PLAZA 5.0)

Genes assigned to this bin (1):
- CDE06G0259

MapMan bin: Protein biosynthesis > ribosome biogenesis > large ribosomal subunit (LSU) > LSU processome > 60S ribosomal subunit cytoplasmic maturation > ribosome assembly GTPase (LSG1)
Identifier: 17.1.2.2.3.1
Parent bin: Protein biosynthesis > ribosome biogenesis > large ribosomal subunit (LSU) > LSU processome > 60S ribosomal subunit cytoplasmic maturation
